7-cyano-7-deazaguanine biosynthesis in endosymbiont of Bathymodiolus septemdierum str. Myojin knoll

Class: Purine metabolism. Proteins placed by automatic annotation (unreviewed entries).

Member: 6-carboxytetrahydropterin synthase (EC 4.1.2.50). Genes: queD (BSEPE_1182, A0A0P0USB2)
  7,8-dihydroneopterin 3'-triphosphate + H2O = 6-carboxy-5,6,7,8-tetrahydropterin + triphosphate + acetaldehyde + 2 H(+) [RHEA:27966]
Member: 7-carboxy-7-deazaguanine synthase (EC 4.3.99.3). Genes: queE (BSEPE_0714, A0A0P0US59)
  6-carboxy-5,6,7,8-tetrahydropterin + H(+) = 7-carboxy-7-carbaguanine + NH4(+) [RHEA:27974]
Member: 7-cyano-7-deazaguanine synthase (EC 6.3.4.20). Genes: queC (BSEPE_0911, A0A0P0US39)
  7-carboxy-7-carbaguanine + NH4(+) + 2 ATP = 7-cyano-7-carbaguanine + 2 AMP + 2 diphosphate + 2 H(+) [RHEA:27982]
